urea degradation II

Organism: Zea mays B73
Source: MaizeGDB_E2P2_B73 E2P2 pathway table (computationally predicted pathway/genome database)

Identifier: PWY-5704
Pathway class: Urea Degradation
Evidence in the reference record: computational

Summary (from the reference record of this pathway):
Many organisms possess enzymes for the transformation of urea into ammonia and CO2. and urea carboxylase, respectively. urease catalyzes the ATP independent cleavage of the amide bonds of urea, forming ammonia and CO2 in a single step. Ureases have been described in plants, fungi, and bacteria, and have been extensively characterized. This enzyme is nickel dependent, and a number of accessory proteins are necessary for formation of the active enzyme [PMID 12896998, 17205208]. The enzyme is particularly important for the human pathogen Helicobacter pylori, which uses ammonia production by urease for raising the pH in its microenvironment, as well as for controlling the pH homeostasis within the cell [PMID 17464061]. In that organism, urease accounts for 10–15% of the total protein content of the cell [PMID 9155571]. The other route of urea conversion, catalyzed by urea carboxylase, has been reported for yeast, algae [PMID 5679987, 4556303, 6753831] and some bacteria [PMID 15090492]. It is described in urea degradation I.

Reactions in order:
1. 2 H+ + urea + H2O => 2 ammonium + CO2 (EC 3.5.1.5; UREASE-RXN)
   enzyme: urease, encoded by Zm00001eb019970, Zm00001eb118150, Zm00001eb372290

Genes (3): Zm00001eb019970, Zm00001eb118150, Zm00001eb372290
